Peptidoglycan biosynthesis - Leifsonia shinshuensis
KEGG pathway lse00550
Organism: Leifsonia shinshuensis (Prokaryotes > Bacteria > Actinomycetota > Leifsonia)
The steps and any description are KEGG's general ones. This genome's genes are matched to them by orthology.
Only part of this genome's gene assignments is listed here.
Class: Metabolism > Glycan biosynthesis and metabolism

[Reactions]
  UDP-N-acetyl-alpha-D-glucosamine => UDP-N-acetyl-3-(1-carboxyvinyl)-D-glucosamine. Phosphoenolpyruvate + UDP-N-acetyl-alpha-D-glucosamine <=> UDP-N-acetyl-3-(1-carboxyvinyl)-D-glucosamine + Orthophosphate (R00660, EC 2.5.1.7). Catalysed by UDP-N-acetylglucosamine 1-carboxyvinyltransferase: murA (F1C12_04870).
  UDP-N-acetyl-3-(1-carboxyvinyl)-D-glucosamine => UDP-N-acetylmuramate. UDP-N-acetylmuramate + NAD+ <=> UDP-N-acetyl-3-(1-carboxyvinyl)-D-glucosamine + NADH + H+ (R03191, EC 1.3.1.98). Catalysed by UDP-N-acetylmuramate dehydrogenase: F1C12_09485.
  UDP-N-acetylmuramate => UDP-N-acetylmuramoyl-L-alanine. ATP + UDP-N-acetylmuramate + L-Alanine <=> ADP + Orthophosphate + UDP-N-acetylmuramoyl-L-alanine (R03193, EC 6.3.2.8). Catalysed by UDP-N-acetylmuramate--alanine ligase: F1C12_01385.
  UDP-N-acetylmuramoyl-L-alanine => UDP-N-acetylmuramoyl-L-alanyl-D-glutamate. ATP + UDP-N-acetylmuramoyl-L-alanine + D-Glutamate <=> ADP + Orthophosphate + UDP-N-acetylmuramoyl-L-alanyl-D-glutamate (R02783, EC 6.3.2.9). Catalysed by UDP-N-acetylmuramoylalanine--D-glutamate ligase: F1C12_01370.
  UDP-N-acetylmuramoyl-L-alanyl-gamma-D-glutamyl-L-lysine + D-Alanyl-D-alanine => UDPMurNAc(oyl-L-Ala-D-gamma-Glu-L-Lys-D-Ala-D-Ala). ATP + UDP-N-acetylmuramoyl-L-alanyl-gamma-D-glutamyl-L-lysine + D-Alanyl-D-alanine <=> ADP + Orthophosphate + UDPMurNAc(oyl-L-Ala-D-gamma-Glu-L-Lys-D-Ala-D-Ala) (R04573, EC 6.3.2.10). Catalysed by UDP-N-acetylmuramoyl-tripeptide--D-alanyl-D-alanine ligase: F1C12_01360.
  UDPMurNAc(oyl-L-Ala-D-gamma-Glu-L-Lys-D-Ala-D-Ala) + di-trans,poly-cis-Undecaprenyl phosphate => MurAc(oyl-L-Ala-D-gamma-Glu-L-Lys-D-Ala-D-Ala)-diphospho-undecaprenol. UDPMurNAc(oyl-L-Ala-D-gamma-Glu-L-Lys-D-Ala-D-Ala) + di-trans,poly-cis-Undecaprenyl phosphate <=> UMP + MurAc(oyl-L-Ala-D-gamma-Glu-L-Lys-D-Ala-D-Ala)-diphospho-undecaprenol (R05629, EC 2.7.8.13). Catalysed by phospho-N-acetylmuramoyl-pentapeptide-transferase: F1C12_01365.
  MurAc(oyl-L-Ala-D-gamma-Glu-L-Lys-D-Ala-D-Ala)-diphospho-undecaprenol => Undecaprenyl-diphospho-N-acetylmuramoyl-(N-acetylglucosamine)-L-alanyl-gamma-D-glutamyl-L-lysyl-D-alanyl-D-alanine. MurAc(oyl-L-Ala-D-gamma-Glu-L-Lys-D-Ala-D-Ala)-diphospho-undecaprenol + UDP-N-acetyl-alpha-D-glucosamine <=> Undecaprenyl-diphospho-N-acetylmuramoyl-(N-acetylglucosamine)-L-alanyl-gamma-D-glutamyl-L-lysyl-D-alanyl-D-alanine + UDP (R05662, EC 2.4.1.227). Catalysed by UDP-N-acetylglucosamine--N-acetylmuramyl-(pentapeptide) pyrophosphoryl-undecaprenol N-acetylglucosamine transferase: F1C12_01380.
  Undecaprenyl-diphospho-N-acetylmuramoyl-(N-acetylglucosamine)-L-alanyl-gamma-D-glutamyl-L-lysyl-D-alanyl-D-alanine => Undecaprenyl-diphospho-N-acetylmuramoyl-(N-acetylglucosamine)-L-alanyl-D-isoglutaminyl-L-lysyl-D-alanyl-D-alanine. ATP + Undecaprenyl-diphospho-N-acetylmuramoyl-(N-acetylglucosamine)-L-alanyl-gamma-D-glutamyl-L-lysyl-D-alanyl-D-alanine + Ammonia <=> ADP + Orthophosphate + Undecaprenyl-diphospho-N-acetylmuramoyl-(N-acetylglucosamine)-L-alanyl-D-isoglutaminyl-L-lysyl-D-alanyl-D-alanine (R05030, EC 6.3.5.13). Catalysed by lipid II isoglutaminyl synthase (glutamine-hydrolysing): F1C12_22055; lipid II isoglutaminyl synthase (glutamine-hydrolysing): F1C12_01760, F1C12_22060.
  UDP-N-acetylmuramoyl-L-alanyl-D-glutamate => UDP-N-acetylmuramoyl-L-alanyl-gamma-D-glutamyl-meso-2,6-diaminopimelate. ATP + UDP-N-acetylmuramoyl-L-alanyl-D-glutamate + meso-2,6-Diaminoheptanedioate <=> ADP + Orthophosphate + UDP-N-acetylmuramoyl-L-alanyl-gamma-D-glutamyl-meso-2,6-diaminopimelate (R02788, EC 6.3.2.13). Catalysed by UDP-N-acetylmuramoyl-L-alanyl-D-glutamate--2,6-diaminopimelate ligase: F1C12_01355.
  UDP-N-acetylmuramoyl-L-alanyl-gamma-D-glutamyl-meso-2,6-diaminopimelate + D-Alanyl-D-alanine => UDP-N-acetylmuramoyl-L-alanyl-D-glutamyl-6-carboxy-L-lysyl-D-alanyl-D-alanine. ATP + UDP-N-acetylmuramoyl-L-alanyl-gamma-D-glutamyl-meso-2,6-diaminopimelate + D-Alanyl-D-alanine <=> ADP + Orthophosphate + UDP-N-acetylmuramoyl-L-alanyl-D-glutamyl-6-carboxy-L-lysyl-D-alanyl-D-alanine (R04617, EC 6.3.2.10). Catalysed by UDP-N-acetylmuramoyl-tripeptide--D-alanyl-D-alanine ligase: F1C12_01360.
  UDP-N-acetylmuramoyl-L-alanyl-D-glutamyl-6-carboxy-L-lysyl-D-alanyl-D-alanine + di-trans,poly-cis-Undecaprenyl phosphate => Undecaprenyl-diphospho-N-acetylmuramoyl-L-alanyl-D-glutamyl-meso-2,6-diaminopimeloyl-D-alanyl-D-alanine. UDP-N-acetylmuramoyl-L-alanyl-D-glutamyl-6-carboxy-L-lysyl-D-alanyl-D-alanine + di-trans,poly-cis-Undecaprenyl phosphate <=> UMP + Undecaprenyl-diphospho-N-acetylmuramoyl-L-alanyl-D-glutamyl-meso-2,6-diaminopimeloyl-D-alanyl-D-alanine (R05630, EC 2.7.8.13). Catalysed by phospho-N-acetylmuramoyl-pentapeptide-transferase: F1C12_01365.
  Undecaprenyl-diphospho-N-acetylmuramoyl-L-alanyl-D-glutamyl-meso-2,6-diaminopimeloyl-D-alanyl-D-alanine => Undecaprenyl-diphospho-N-acetylmuramoyl-(N-acetylglucosamine)-L-alanyl-D-glutamyl-meso-2,6-diaminopimeloyl-D-alanyl-D-alanine. Undecaprenyl-diphospho-N-acetylmuramoyl-L-alanyl-D-glutamyl-meso-2,6-diaminopimeloyl-D-alanyl-D-alanine + UDP-N-acetyl-alpha-D-glucosamine <=> Undecaprenyl-diphospho-N-acetylmuramoyl-(N-acetylglucosamine)-L-alanyl-D-glutamyl-meso-2,6-diaminopimeloyl-D-alanyl-D-alanine + UDP (R05032, EC 2.4.1.227). Catalysed by UDP-N-acetylglucosamine--N-acetylmuramyl-(pentapeptide) pyrophosphoryl-undecaprenol N-acetylglucosamine transferase: F1C12_01380.
  UDP-N-acetyl-3-(1-carboxyvinyl)-D-glucosamine => UDP-N-acetylmuramate. UDP-N-acetylmuramate + NADP+ <=> UDP-N-acetyl-3-(1-carboxyvinyl)-D-glucosamine + NADPH + H+ (R03192, EC 1.3.1.98). Catalysed by UDP-N-acetylmuramate dehydrogenase: F1C12_09485.
  D-Alanine <=> D-Alanyl-D-alanine. ATP + 2 D-Alanine <=> ADP + Orthophosphate + D-Alanyl-D-alanine (R01150, EC 6.3.2.4). Catalysed by D-alanine-D-alanine ligase: F1C12_04855, F1C12_10290, F1C12_14555.
  trans,trans-Farnesyl diphosphate => di-trans,poly-cis-Undecaprenyl diphosphate. trans,trans-Farnesyl diphosphate + 8 Isopentenyl diphosphate <=> di-trans,poly-cis-Undecaprenyl diphosphate + 8 Diphosphate (R06447, EC 2.5.1.31). Catalysed by undecaprenyl diphosphate synthase: F1C12_03290.
  di-trans,poly-cis-Undecaprenyl diphosphate => di-trans,poly-cis-Undecaprenyl phosphate. di-trans,poly-cis-Undecaprenyl diphosphate + H2O <=> di-trans,poly-cis-Undecaprenyl phosphate + Orthophosphate (R05627, EC 3.6.1.27). Catalysed by undecaprenyl-diphosphatase: F1C12_03775.

[Other genes on the map]
  F1C12_01350: penicillin-binding protein 2 [K03587; EC 3.4.16.4]
  F1C12_02825: D-alanyl-D-alanine carboxypeptidase [K07258; EC 3.4.16.4]
  F1C12_08475: D-alanyl-D-alanine carboxypeptidase [K07259; EC 3.4.16.4, 3.4.21.-]
  F1C12_13220: M15 family metallopeptidase [K07260; EC 3.4.17.14]
  F1C12_16920: M15 family metallopeptidase [K07260; EC 3.4.17.14]
  F1C12_22050: M15 family metallopeptidase [K07260; EC 3.4.17.14]
  F1C12_12245: beta-lactamase family protein [K21469; EC 3.4.16.4]
